Organism: Virgibacillus phasianinus. Proteins placed by automatic annotation (unreviewed entries).

Sub-pathway: 5-aminolevulinate from L-glutamyl-tRNA(Glu)
Step 1 of 2: glutamyl-tRNA reductase (EC 1.2.1.70). Genes: hemA (CFK37_13300, A0A220U4N2)
  (S)-4-amino-5-oxopentanoate + tRNA(Glu) + NADP(+) = L-glutamyl-tRNA(Glu) + NADPH + H(+) [RHEA:12344]
Step 2 of 2: glutamate-1-semialdehyde 2,1-aminomutase (EC 5.4.3.8). Genes: hemL (CFK37_01975, A0A220TZ60), hemL (CFK37_13325, A0A220U4S4)
  (S)-4-amino-5-oxopentanoate = 5-aminolevulinate [RHEA:14265]

Sub-pathway: coproporphyrinogen-III from 5-aminolevulinate
Step 1 of 4: porphobilinogen synthase (EC 4.2.1.24). Genes: CFK37_13320 (A0A220U451)
  2 5-aminolevulinate = porphobilinogen + 2 H2O + H(+) [RHEA:24064]
Step 3 of 4: uroporphyrinogen-III synthase (EC 4.2.1.75). Genes: CFK37_13315 (A0A220U5R0)
  hydroxymethylbilane = uroporphyrinogen III + H2O [RHEA:18965]
Step 4 of 4: uroporphyrinogen decarboxylase (EC 4.1.1.37). Genes: hemE (CFK37_00815, A0A220TYN1)
  uroporphyrinogen III + 4 H(+) = coproporphyrinogen III + 4 CO2 [RHEA:19865]

Pathway: protoporphyrin-IX biosynthesis (porphyrin-containing compound metabolism) in Virgibacillus phasianinus.
